Methionine Metabolism in Thermoflexus hugenholtzii JAD2
Subsystem of EMBL GEMs Thermoflexus hugenholtzii JAD2, a genome-scale metabolic model of Thermoflexus hugenholtzii JAD2. It holds 6 reactions and 4 genes.
The model file names no subsystems; reactions are grouped by the subsystem or pathway that their identifiers have in BiGG, VMH, KEGG or MetaCyc, so a group may be only a fragment of its pathway.

1. Homoserine O-succinyltransferase (HSST), EC 2.3.1.46
   L-Homoserine + Succinyl-CoA → CoA + O-Succinyl-L-homoserine  (cytosol)

2. Adenosylhomocysteinase (AHCi), EC 3.3.1.1
   S-Adenosyl-L-homocysteine + H2O ⇌ Adenosine + L-Homocysteine  (cytosol)
   Genes: ahcY

3. Homocysteine S-methyltransferase (HCYSMT), EC 2.1.1.10
   S-Adenosyl-L-methionine + L-Homocysteine → S-Adenosyl-L-homocysteine + H+ + L-Methionine  (cytosol)
   Genes: CFB18_RS09500

4. Cytosine 5 methyltransferase (CYTOM), EC 2.1.1.37
   S-Adenosyl-L-methionine + Cytosine ⇌ S-Adenosyl-L-homocysteine + H+ + 5-Methylcytosine  (cytosol)

5. Methionine adenosyltransferase (METAT), EC 2.5.1.6
   ATP + H2O + L-Methionine → S-Adenosyl-L-methionine + Phosphate + Diphosphate  (cytosol)
   Genes: WP_088570669.1

6. Methionine synthase (METS), EC 2.1.1.13
   5-Methyltetrahydrofolate + L-Homocysteine → H+ + L-Methionine + 5,6,7,8-Tetrahydrofolate  (cytosol)
   Genes: metE

Genes: ahcY, CFB18_RS09500, WP_088570669.1, metE